Organism: Hydrocarboniphaga effusa AP103. Proteins placed by automatic annotation (unreviewed entries).

Member: glucosamine-1-phosphate N-acetyltransferase (EC 2.3.1.157); UDP-N-acetylglucosamine diphosphorylase (EC 2.7.7.23). Genes: glmU (WQQ_21990, I7ZJY8)
  alpha-D-glucosamine 1-phosphate + acetyl-CoA = N-acetyl-alpha-D-glucosamine 1-phosphate + CoA + H(+) [RHEA:13725]
  N-acetyl-alpha-D-glucosamine 1-phosphate + UTP + H(+) = UDP-N-acetyl-alpha-D-glucosamine + diphosphate [RHEA:13509]
Member: UDP-3-O-(3-hydroxymyristoyl)glucosamine N-acyltransferase (EC 2.3.1.191). Genes: lpxD (WQQ_46230, I8T3B0)
  a UDP-3-O-[(3R)-3-hydroxyacyl]-alpha-D-glucosamine + a (3R)-hydroxyacyl-[ACP] = a UDP-2-N,3-O-bis[(3R)-3-hydroxyacyl]-alpha-D-glucosamine + holo-[ACP] + H(+) [RHEA:53836]
Member: lipid-A-disaccharide synthase (EC 2.4.1.182). Genes: lpxB (WQQ_46190, I7Z8N3)
  a lipid X + a UDP-2-N,3-O-bis[(3R)-3-hydroxyacyl]-alpha-D-glucosamine = a lipid A disaccharide + UDP + H(+) [RHEA:67828]

Pathway: LPS lipid A biosynthesis (bacterial outer membrane biogenesis) in Hydrocarboniphaga effusa AP103.
